TRNA-queuosine biosynthesis in Peptoniphilus asaccharolyticus DSM 20463

Class: tRNA modification. Proteins placed by automatic annotation (unreviewed entries).

Member: preQ1 synthase (EC 1.7.1.13). Genes: queF (SAMN00017477_0539, A0A1W1UQ49)
  7-aminomethyl-7-carbaguanine + 2 NADP(+) = 7-cyano-7-carbaguanine + 2 NADPH + 3 H(+) [RHEA:13409]
Member: tRNA-guanosine(34) preQ1 transglycosylase (EC 2.4.2.29). Genes: tgt (SAMN00017477_0635, A0A1W1USS8)
  7-aminomethyl-7-carbaguanine + guanosine(34) in tRNA = 7-aminomethyl-7-carbaguanosine(34) in tRNA + guanine [RHEA:24104]
Member: S-adenosylmethionine:tRNA ribosyltransferase-isomerase (EC 2.4.99.17). Genes: queA (SAMN00017477_0636, A0A1W1USI0)
  7-aminomethyl-7-carbaguanosine(34) in tRNA + S-adenosyl-L-methionine = epoxyqueuosine(34) in tRNA + adenine + L-methionine + 2 H(+) [RHEA:32155]
Member: epoxyqueuosine reductase (EC 1.17.99.6). Genes: queH (SAMN00017477_0274, A0A1W1UI39)
  epoxyqueuosine(34) in tRNA + AH2 = queuosine(34) in tRNA + A + H2O [RHEA:32159]
